Organism: Mobilitalea sibirica. Proteins placed by automatic annotation (unreviewed entries).

Sub-pathway: L-homoserine from L-aspartate
Step 1 of 3: aspartate kinase (EC 2.7.2.4). Genes: I5677_08700 (A0A8J7H2H6)
  L-aspartate + ATP = 4-phospho-L-aspartate + ADP [RHEA:23776]
Step 3 of 3: homoserine dehydrogenase (EC 1.1.1.3). Genes: I5677_16135 (A0A8J7HCU5)
  L-homoserine + NADP(+) = L-aspartate 4-semialdehyde + NADPH + H(+) [RHEA:15761]

Sub-pathway: L-methionine from L-homocysteine (MetH route)
Step 1 of 1: methionine synthase (EC 2.1.1.13). Genes: I5677_06725 (A0A8J7H1X4)
  (6S)-5-methyl-5,6,7,8-tetrahydrofolate + L-homocysteine = (6S)-5,6,7,8-tetrahydrofolate + L-methionine [RHEA:11172]

Sub-pathway: O-acetyl-L-homoserine from L-homoserine
Step 1 of 1: homoserine O-acetyltransferase (EC 2.3.1.31). Genes: metA (I5677_04415, A0A8J7KW95)
  L-homoserine + acetyl-CoA = O-acetyl-L-homoserine + CoA [RHEA:13701]

Pathway: L-methionine biosynthesis via de novo pathway (amino-acid biosynthesis) in Mobilitalea sibirica.
